# Phenazine biosynthesis - Sulfuriferula nivalis
KEGG pathway sniv00405
Organism: Sulfuriferula nivalis (Prokaryotes > Bacteria > Betaproteobacteria > Sulfuriferula)
Derived from the reference map by orthology, which does not show that the pathway is active here.
Only part of this genome's gene assignments is listed here.
Class: Metabolism > Biosynthesis of other secondary metabolites

[Reactions]
Chorismate => Anthranilate. Chorismate + L-Glutamine <=> Anthranilate + Pyruvate + L-Glutamate (R00986, EC 4.1.3.27). Catalysed by anthranilate synthase component I: trpE_2 (SFSGTM_26800); anthranilate synthase component II: trpG (SFSGTM_26810).
